L-threonine biosynthesis in Neotamlana sedimentorum

Class: Amino-acid biosynthesis. Proteins placed by automatic annotation (unreviewed entries).

Sub-pathway: L-threonine from L-aspartate
Step 1 of 5: aspartate kinase (EC 2.7.2.4). Genes: PW52_11485 (A0A0D7WC27)
  L-aspartate + ATP = 4-phospho-L-aspartate + ADP [RHEA:23776]
Step 1 of 5: aspartate kinase (EC 2.7.2.4); homoserine dehydrogenase (EC 1.1.1.3). Genes: PW52_09950 (A0A0D7W8N3), PW52_06130 (A0A0D7WEK8)
  L-aspartate + ATP = 4-phospho-L-aspartate + ADP [RHEA:23776]
  L-homoserine + NAD(+) = L-aspartate 4-semialdehyde + NADH + H(+) [RHEA:15757]
  L-homoserine + NADP(+) = L-aspartate 4-semialdehyde + NADPH + H(+) [RHEA:15761]
Step 2 of 5: aspartate-semialdehyde dehydrogenase (EC 1.2.1.11). Genes: asd (PW52_02795, A0A0D7WBU5)
  L-aspartate 4-semialdehyde + phosphate + NADP(+) = 4-phospho-L-aspartate + NADPH + H(+) [RHEA:24284]
Step 4 of 5: homoserine kinase (EC 2.7.1.39). Genes: thrB (PW52_06135, A0A0D7WF60)
  L-homoserine + ATP = O-phospho-L-homoserine + ADP + H(+) [RHEA:13985]
Step 5 of 5: threonine synthase (EC 4.2.3.1). Genes: PW52_06140 (A0A0D7WBW6)
  O-phospho-L-homoserine + H2O = L-threonine + phosphate [RHEA:10840]
